Ubiquinone and other terpenoid-quinone biosynthesis - Streptococcus ratti
KEGG pathway srat00130
Organism: Streptococcus ratti (Prokaryotes > Bacteria > Bacilli > Streptococcus)
Genes are placed on KEGG's reference pathway by orthology. The organism may not use every step.
Class: Metabolism > Metabolism of cofactors and vitamins

Ubiquinone (UQ), also called coenzyme Q, and plastoquinone (PQ) are electron carriers in oxidative phosphorylation and photosynthesis, respectively. The quinoid nucleus of ubiquinone is derived from the shikimate pathway; 4-hydroxybenzoate is directly formed from chorismate in bacteria, while it can be formed from either chorismate or tyrosine in yeast. The following biosynthesis of terpenoid moiety involves reactions of prenylation, decarboxylation, and three hydroxylations alternating with three methylations. The order of these reactions are somewhat different between bacteria and yeast. Phylloquinone (vitamin K1), menaquinone (vitamin K2), and tocopherol (vitamin E) are fat-soluble vitamins. Phylloquinone is a compound present in all photosynthetic plants serving as a cofactor for photosystem I-mediated electron transport. Menaquinone is an obligatory component of the electron-transfer pathway in bacteria.

Reactions:
* Phylloquinone => Phylloquinol. Phylloquinone + NADH + H+ <=> Phylloquinol + NAD+ (R03816, EC 1.6.5.2). Catalysed by NAD(P)H dehydrogenase (quinone): FY406_09895; NAD(P)H dehydrogenase (quinone): FY406_06685, FY406_07670.
* Menaquinone => Menaquinol. Menaquinone + H+ + NADH <=> Menaquinol + NAD+ (R02964, EC 1.6.5.2). Catalysed by NAD(P)H dehydrogenase (quinone): FY406_09895; NAD(P)H dehydrogenase (quinone): FY406_06685, FY406_07670.
